A KEGG organism pathway
Organism: Ursus arctos (brown bear) (Eukaryotes > Animals > Mammals > Carnivora)
Genes are placed on KEGG's reference pathway by orthology. The organism may not use every step.

Interactions and regulation (reference wiring, genes placed by orthology)
  PTPN1 group (PTPN1, PTPN11, PTPRF, 113270688 [PTPN11]) inhibits INSR.
  PTPN1 group inhibits IRS1 by dephosphorylation.
  INSR activates IRS1 by phosphorylation.
  IRS1 activates PIK3CB group (PIK3CB, PIK3CA, PIK3CD, PIK3R3, PIK3R1, PIK3R2).
  PIK3CB group activates PRKCZ.
  INS indirectly activates RPS6KA6 group (RPS6KA6, RPS6KA3, RPS6KA2, RPS6KA1).
  INS activates INSR.
  RPS6KA6 group activates PPP1CB group (PPP1CB, PPP1CA, PPP1CC, PPP1R3E, PPP1R3D, PPP1R3B, PPP1R3A) by phosphorylation.
  PPP1CB group activates GYS1/GYS2 by dephosphorylation.
  GYS1/GYS2 activates Starch.
  PRKCB inhibits INSR by phosphorylation.
  MTOR activates RPS6KB2/RPS6KB1 by phosphorylation.
  RPS6KB2/RPS6KB1 inhibits IRS1 by phosphorylation.
  GSK3B inhibits GYS1/GYS2 by phosphorylation.
  TRIB3 inhibits AKT2/AKT3/AKT1.
  PRKAA2 group (PRKAA2, PRKAA1, PRKAB2, PRKAB1, PRKAG2, PRKAG3, PRKAG1) inhibits ACACB by phosphorylation.
  N-Acylsphingosine activates PRKCQ/PRKCB/PRKCD and PTPA.
  PRKCQ/PRKCB/PRKCD inhibits IRS1 by phosphorylation.
  PTPA inhibits AKT2/AKT3/AKT1 by dephosphorylation.
  INS indirectly activates NR1H3/NR1H2 and SREBF1.
  INSR activates IRS2 by phosphorylation.
  IRS1 activates PIK3CB group.
  IRS2 activates PIK3CB group.
  NR1H3/NR1H2 indirectly activates SREBF1.
  SREBF1 induces expression of ACACB.
  PPP1CB group indirectly inhibits PYGM/PYGB/PYGL by dephosphorylation.
  PYGM/PYGB/PYGL indirectly activates D-Glucose.
  D-Fructose acts indirectly on PPARGC1B.
  D-Fructose indirectly activates MLX/MLXIP/MLXIPL.
  PPARGC1B activates SREBF1 and MLX/MLXIP/MLXIPL.
  MLX/MLXIP/MLXIPL induces expression of ACACB.
  D-Glucose acts indirectly on PTPA.
  PTPA activates MLX/MLXIP/MLXIPL by dephosphorylation.
  FOXO1 induces expression of PCK2/PCK1 and G6PC2/G6PC3/G6PC1.
  G6PC2/G6PC3/G6PC1 indirectly activates D-Glucose.
  PCK2/PCK1 indirectly activates D-Glucose.
  Malonyl-CoA inhibits CPT1A.
  Diacylglycerol activates PRKCE and IKBKB.
  PRKCE activates MAPK8/MAPK9/MAPK10.
  PRKCE inhibits INSR by phosphorylation.
  MAPK8/MAPK9/MAPK10 inhibits IRS2 by phosphorylation.
  INSR activates OGT by phosphorylation.
  IRS1 activates PIK3CB group by phosphorylation.
  PIK3CB group activates Phosphatidylinositol-3,4,5-trisphosphate.
  Phosphatidylinositol-3,4,5-trisphosphate activates PDPK1.
  PDPK1 activates AKT2/AKT3/AKT1 by phosphorylation.
  AKT2/AKT3/AKT1 activates NOS3 by phosphorylation.
  AKT2/AKT3/AKT1 inhibits GSK3B and FOXO1 by phosphorylation.
  NOS3 activates Nitric oxide.
  GYS1/GYS2 glycosylates OGT.
  GYS1/GYS2 activates (Gal)3 (GlcNAc)4 (Man)3.
  OGT inhibits IRS1, PIK3CB group, PDPK1 and AKT2/AKT3/AKT1 by glycosylation.
  OGT glycosylates NOS3, GSK3B, NR1H3/NR1H2 and MLX/MLXIP/MLXIPL.
  PTEN inhibits Phosphatidylinositol-3,4,5-trisphosphate by dephosphorylation.
  OGA indirectly inhibits OGT.
  IL6 indirectly activates STAT3.
  STAT3 induces expression of SOCS3.
  SOCS3 indirectly inhibits IRS1.
  Nitric oxide inhibits IRS1.
  TNF activates TNFRSF1A.
  TNFRSF1A indirectly activates MAPK8/MAPK9/MAPK10 and IKBKB.
  IKBKB phosphorylates NFKBIA.
  IKBKB inhibits IRS1 by phosphorylation.
  NFKBIA dissociates from NFKB1/RELA.
  NFKB1/RELA indirectly activates NOS3.
  NFKB1/RELA induces expression of IL6 and TNF.
  NOS3 indirectly activates Nitric oxide.
  MAPK8/MAPK9/MAPK10 inhibits IRS1 by phosphorylation.
  SOCS3 acts indirectly on SREBF1.
  SOCS3 inhibits IRS1 and IRS2.
  SREBF1 indirectly inhibits IRS2.
  IKBKB inhibits IRS2 by phosphorylation.
  OGT glycosylates CRTC2 and FOXO1.
  CRTC2 activates CREB1 group (CREB1, CREB3L3, CREB3L4, CREB3, CREB3L2, CREB3L1, CREB5).
  CREB1 group indirectly activates PPARGC1A.
  PPARGC1A activates OGT.

Genes
  PYGM (113244160): glycogen phosphorylase, muscle form [K00688; EC 2.4.1.1]
  PYGB (113248361): glycogen phosphorylase, brain form [K00688; EC 2.4.1.1]
  PYGL (113266218): glycogen phosphorylase, liver form [K00688; EC 2.4.1.1]
  GYS1 (113243320): glycogen [starch] synthase, muscle isoform X1 [K00693; EC 2.4.1.11]
  GYS2 (113257808): glycogen [starch] synthase, liver [K00693; EC 2.4.1.11]
  GFPT1 (113244622): glutamine--fructose-6-phosphate aminotransferase [isomerizing] 1 isoform X2 [K00820; EC 2.6.1.16]
  GFPT2 (113261547): glutamine--fructose-6-phosphate aminotransferase [isomerizing] 2 [K00820; EC 2.6.1.16]
  PIK3CB (113253989): phosphatidylinositol 4,5-bisphosphate 3-kinase catalytic subunit beta isoform isoform X1 [K00922; EC 2.7.1.153]
  PIK3CA (113254799): phosphatidylinositol 4,5-bisphosphate 3-kinase catalytic subunit alpha isoform [K00922; EC 2.7.1.153]
  PIK3CD (113270537): phosphatidylinositol 4,5-bisphosphate 3-kinase catalytic subunit delta isoform isoform X1 [K00922; EC 2.7.1.153]
  G6PC2 (113249088): glucose-6-phosphatase 2 isoform X1 [K01084; EC 3.1.3.9]
  G6PC3 (113265366): glucose-6-phosphatase 3 isoform X1 [K01084; EC 3.1.3.9]
  G6PC1 (113265393): glucose-6-phosphatase catalytic subunit 1 [K01084; EC 3.1.3.9]
  PTEN (113258976): phosphatidylinositol 3,4,5-trisphosphate 3-phosphatase and dual-specificity protein phosphatase PTEN isoform X1 [K01110; EC 3.1.3.16, 3.1.3.48, 3.1.3.67]
  PCK2 (113246063): phosphoenolpyruvate carboxykinase [GTP], mitochondrial [K01596; EC 4.1.1.32]
  PCK1 (113258758): phosphoenolpyruvate carboxykinase, cytosolic [GTP] [K01596; EC 4.1.1.32]
  ACACB (113267083): acetyl-CoA carboxylase 2 isoform X1 [K01946; EC 6.4.1.2, 6.3.4.14, 2.1.3.15]
  NFKB1 (113263101): nuclear factor NF-kappa-B p105 subunit isoform X3 [K02580]
  PIK3R3 (113254730): phosphatidylinositol 3-kinase regulatory subunit gamma isoform X2 [K02649]
  PIK3R1 (113255266): phosphatidylinositol 3-kinase regulatory subunit alpha isoform X1 [K02649]
  PIK3R2 (113256705): phosphatidylinositol 3-kinase regulatory subunit beta [K02649]
  GSK3B (113251972): glycogen synthase kinase-3 beta isoform X1 [K03083; EC 2.7.11.26]
  TNF (113243711): tumor necrosis factor [K03156]
  TNFRSF1A (113257988): tumor necrosis factor receptor superfamily member 1A isoform X1 [K03158]
  RPS6KA6 (113242134): ribosomal protein S6 kinase alpha-6 [K04373; EC 2.7.11.1]
  RPS6KA3 (113242238): ribosomal protein S6 kinase alpha-3 isoform X1 [K04373; EC 2.7.11.1]
  RPS6KA2 (113259645): ribosomal protein S6 kinase alpha-2 isoform X2 [K04373; EC 2.7.11.1]
  RPS6KA1 (113268455): ribosomal protein S6 kinase alpha-1 isoform X1 [K04373; EC 2.7.11.1]
  MAPK8 (113243106): mitogen-activated protein kinase 8 isoform X2 [K04440; EC 2.7.11.24]
  MAPK9 (113261548): mitogen-activated protein kinase 9 isoform X1 [K04440; EC 2.7.11.24]
  MAPK10 (113263180): mitogen-activated protein kinase 10 isoform X1 [K04440; EC 2.7.11.24]
  AKT2 (113243572): RAC-beta serine/threonine-protein kinase isoform X2 [K04456; EC 2.7.11.1]
  AKT3 (113262966): RAC-gamma serine/threonine-protein kinase isoform X1 [K04456; EC 2.7.11.1]
  AKT1 (113267192): RAC-alpha serine/threonine-protein kinase isoform X1 [K04456; EC 2.7.11.1]
  INS (113243960): insulin [K04526]
  INSR (113242935): insulin receptor isoform X1 [K04527; EC 2.7.10.1]
  RPS6KB2 (113244028): ribosomal protein S6 kinase beta-2 [K04688; EC 2.7.11.1]
  RPS6KB1 (113268897): ribosomal protein S6 kinase beta-1 isoform X1 [K04688; EC 2.7.11.1]
  STAT3 (113265422): signal transducer and activator of transcription 3 isoform X1 [K04692]
  SOCS3 (113244564): suppressor of cytokine signaling 3 [K04696]
  NFKBIA (113266131): NF-kappa-B inhibitor alpha [K04734]
  RELA (113244102): LOW QUALITY PROTEIN: transcription factor p65 [K04735]
  IL6 (113261280): interleukin-6 [K05405]
  PTPRF (113254783): receptor-type tyrosine-protein phosphatase F isoform X3 [K05695; EC 3.1.3.48]
  PTPN1 (113258718): tyrosine-protein phosphatase non-receptor type 1 isoform X2 [K05696; EC 3.1.3.48]
  CREB1 (113250525): cyclic AMP-responsive element-binding protein 1 isoform X1 [K05870]
  PRKCD (113256975): protein kinase C delta type isoform X1 [K06068; EC 2.7.11.13]
  CD36 (113259224): platelet glycoprotein 4 isoform X1 [K06259]
  PPP1CB (113240761): serine/threonine-protein phosphatase PP1-beta catalytic subunit [K06269; EC 3.1.3.16]
  PPP1CA (113244033): serine/threonine-protein phosphatase PP1-alpha catalytic subunit [K06269; EC 3.1.3.16]
  PPP1CC (113266966): serine/threonine-protein phosphatase PP1-gamma catalytic subunit [K06269; EC 3.1.3.16]
  PDPK1 (113245405): 3-phosphoinositide-dependent protein kinase 1 isoform X2 [K06276; EC 2.7.11.1]
  IRS2 (113251536): insulin receptor substrate 2 [K07187]
  PPP1R3E (113246083): protein phosphatase 1 regulatory subunit 3E [K07189]
  PPP1R3D (113258780): protein phosphatase 1 regulatory subunit 3D [K07189]
  PPP1R3B (113262116): protein phosphatase 1 regulatory subunit 3B isoform X1 [K07189]
  PPP1R3A (113263092): protein phosphatase 1 regulatory subunit 3A isoform X1 [K07189]
  SLC2A4 (113271115): solute carrier family 2, facilitated glucose transporter member 4 isoform X1 [K07191]
  SREBF1 (113271299): sterol regulatory element-binding protein 1 isoform X1 [K07197]
  PRKAA2 (113254619): 5'-AMP-activated protein kinase catalytic subunit alpha-2 [K07198; EC 2.7.11.31]
  PRKAA1 (113260929): 5'-AMP-activated protein kinase catalytic subunit alpha-1 isoform X1 [K07198; EC 2.7.11.31]
  PRKAB2 (113247754): 5'-AMP-activated protein kinase subunit beta-2 isoform X2 [K07199]
  PRKAB1 (113267029): 5'-AMP-activated protein kinase subunit beta-1 [K07199]
  PRKAG2 (113241494): 5'-AMP-activated protein kinase subunit gamma-2 isoform X7 [K07200]
  PRKAG3 (113250445): 5'-AMP-activated protein kinase subunit gamma-3 isoform X1 [K07200]
  PRKAG1 (113257659): 5'-AMP-activated protein kinase subunit gamma-1 isoform X2 [K07200]
  FOXO1 (113251282): forkhead box protein O1 [K07201]
  PPARGC1A (113266747): peroxisome proliferator-activated receptor gamma coactivator 1-alpha isoform X4 [K07202]
  MTOR (113270510): serine/threonine-protein kinase mTOR [K07203; EC 2.7.11.1]
  IKBKB (113245546): inhibitor of nuclear factor kappa-B kinase subunit beta isoform X2 [K07209; EC 2.7.11.10]
  PTPN11 (113266983): tyrosine-protein phosphatase non-receptor type 11 [K07293; EC 3.1.3.48]
  113270688: tyrosine-protein phosphatase non-receptor type 11-like [K07293; EC 3.1.3.48]
  SLC2A1 (113254800): solute carrier family 2, facilitated glucose transporter member 1 [K07299]
  SLC2A2 (113255119): solute carrier family 2, facilitated glucose transporter member 2 [K07593]
  NR1H2 (113247267): oxysterols receptor LXR-beta isoform X1 [K08535]
  NR1H3 (113264967): oxysterols receptor LXR-alpha isoform X5 [K08536]
  SLC27A1 (113256682): long-chain fatty acid transport protein 1 [K08745; EC 6.2.1.-]
  SLC27A4 (113266465): long-chain fatty acid transport protein 4 isoform X1 [K08745; EC 6.2.1.-]
  SLC27A2 (113269607): long-chain fatty acid transport protein 2 [K08746; EC 6.2.1.-, 6.2.1.3]
  SLC27A5 (113248017): long-chain fatty acid transport protein 5 [K08748; EC 6.2.1.7]
  SLC27A6 (113261682): long-chain fatty acid transport protein 6 [K08749]
  CPT1A (113243994): carnitine O-palmitoyltransferase 1, liver isoform isoform X3 [K08765; EC 2.3.1.21]
  SLC27A3 (113245332): long-chain fatty acid transport protein 3 [K08772; EC 6.2.1.-]
  CREB5 (113262153): cyclic AMP-responsive element-binding protein 5 isoform X2 [K09047]
  CREB3L3 (113242823): cyclic AMP-responsive element-binding protein 3-like protein 3 isoform X2 [K09048]
  CREB3L4 (113245324): cyclic AMP-responsive element-binding protein 3-like protein 4 isoform X1 [K09048]
  CREB3 (113260470): cyclic AMP-responsive element-binding protein 3 [K09048]
  CREB3L2 (113264732): cyclic AMP-responsive element-binding protein 3-like protein 2 isoform X1 [K09048]
  CREB3L1 (113264990): cyclic AMP-responsive element-binding protein 3-like protein 1 [K09048]
  MLX (113265415): max-like protein X isoform X1 [K09113]
  MLXIP (113266929): MLX-interacting protein isoform X1 [K09113]
  MLXIPL (113267794): carbohydrate-responsive element-binding protein isoform X9 [K09113]
  OGT (113245624): UDP-N-acetylglucosamine--peptide N-acetylglucosaminyltransferase 110 kDa subunit isoform X1 [K09667; EC 2.4.1.255]
  AGT (113259044): angiotensinogen [K09821]
  NOS3 (113241474): nitric oxide synthase, endothelial isoform X2 [K13242; EC 1.14.13.39]
  OGA (113251855): protein O-GlcNAcase [K15719; EC 3.2.1.169, 2.3.1.48]
  IRS1 (113250390): insulin receptor substrate 1 [K16172]
  CRTC2 (113245327): CREB-regulated transcription coactivator 2 isoform X1 [K16333]
  PTPA (113266499): serine/threonine-protein phosphatase 2A activator [K17605]
  TBC1D4 (113251422): TBC1 domain family member 4 isoform X1 [K17902]
  PPARGC1B (113263936): peroxisome proliferator-activated receptor gamma coactivator 1-beta [K17962]
  PRKCE (113246159): protein kinase C epsilon type [K18050; EC 2.7.11.13]
  PRKCQ (113241147): protein kinase C theta type isoform X8 [K18052; EC 2.7.11.13]
  PRKCZ (113270615): protein kinase C zeta type isoform X1 [K18952; EC 2.7.11.13]
  TRIB3 (113258447): tribbles homolog 3 [K19518]
  PRKCB (113267584): protein kinase C beta type isoform X1 [K19662; EC 2.7.11.13]

The pathway described above: Insulin resistance - Ursus arctos (brown bear)
KEGG pathway uah04931
Class: Human Diseases > Endocrine and metabolic disease
